Protein glycosylation in Arachis duranensis

Class: Protein modification. Proteins placed by automatic annotation (unreviewed entries).

Member: alpha-1,3-mannosyl-glycoprotein 2-beta-N-acetylglucosaminyltransferase (EC 2.4.1.101). Genes: LOC107483412 (A0A6P4CYT1)
  N(4)-(alpha-D-Man-(1->3)-[alpha-D-Man-(1->3)-[alpha-D-Man-(1->6)]-alpha-D-Man-(1->6)]-beta-D-Man-(1->4)-beta-D-GlcNAc-(1->4)-beta-D-GlcNAc)-L-asparaginyl-[protein] (N-glucan mannose isomer 5A1,2) + UDP-N-acetyl-alpha-D-glucosamine = N(4)-{beta-D-GlcNAc-(1->2)-alpha-D-Man-(1->3)-[alpha-D-Man-(1->3)-[alpha-D-Man-(1->6)]-alpha-D-Man-(1->6)]-beta-D-Man-(1->4)-beta-D-GlcNAc-(1->4)-beta-D-GlcNAc}-L-asparaginyl-[protein] + UDP + H(+) [RHEA:11456]
Member: alpha-1,6-mannosyl-glycoprotein 2-beta-N-acetylglucosaminyltransferase (EC 2.4.1.143). Genes: LOC107477874 (A0A6P4CLB4)
  an N(4)-{beta-D-GlcNAc-(1->2)-alpha-D-Man-(1->3)-[alpha-D-Man-(1->6)]-beta-D-Man-(1->4)-beta-D-GlcNAc-(1->4)-beta-D-GlcNAc}-L-asparaginyl-[protein] + UDP-N-acetyl-alpha-D-glucosamine = N(4)-{beta-D-GlcNAc-(1->2)-alpha-D-Man-(1->3)-[beta-D-GlcNAc-(1->2)-alpha-D-Man-(1->6)]-beta-D-Man-(1->4)-beta-D-GlcNAc-(1->4)-beta-D-GlcNAc}-L-asparaginyl-[protein] + UDP + H(+) [RHEA:12941]
Member: UDP-N-acetylglucosamine--dolichyl-phosphate N-acetylglucosaminephosphotransferase (EC 2.7.8.15). Genes: LOC107474577 (A0A6P4CEN8)
  a di-trans,poly-cis-dolichyl phosphate + UDP-N-acetyl-alpha-D-glucosamine = an N-acetyl-alpha-D-glucosaminyl-diphospho-di-trans,poly-cis-dolichol + UMP [RHEA:13289]
Member: dolichyl-phosphate beta-D-mannosyltransferase (EC 2.4.1.83). Genes: LOC107465216 (A0A6P4C573)
  a di-trans,poly-cis-dolichyl phosphate + GDP-alpha-D-mannose = a di-trans,poly-cis-dolichyl beta-D-mannosyl phosphate + GDP [RHEA:21184]
Member: dolichyl-diphosphooligosaccharide--protein glycotransferase (EC 2.4.99.18). Genes: LOC107482425 (A0A6P4D2Q4), LOC107489957 (A0A6P4DKY1)
  a di-trans,poly-cis-dolichyl diphosphooligosaccharide + L-asparaginyl-[protein] = N(4)-(oligosaccharide-(1->4)-N-acetyl-beta-D-glucosaminyl-(1->4)-N-acetyl-beta-D-glucosaminyl)-L-asparaginyl-[protein] + a di-trans,poly-cis-dolichyl diphosphate + H(+) [RHEA:22980]
Member: GDP-Man:Man1GlcNAc2-PP-dolichol alpha-1,3-mannosyltransferase (EC 2.4.1.132); GDP-Man:Man2GlcNAc2-PP-dolichol alpha-1,6-mannosyltransferase (EC 2.4.1.257). Genes: LOC107458069 (A0A6P4B062)
  a beta-D-Man-(1->4)-beta-D-GlcNAc-(1->4)-alpha-D-GlcNAc-diphospho-di-trans,poly-cis-dolichol + GDP-alpha-D-mannose = an alpha-D-Man-(1->3)-beta-D-Man-(1->4)-beta-D-GlcNAc-(1->4)-alpha-D-GlcNAc-diphospho-di-trans,poly-cis-dolichol + GDP + H(+) [RHEA:29515]
  an alpha-D-Man-(1->3)-beta-D-Man-(1->4)-beta-D-GlcNAc-(1->4)-alpha-D-GlcNAc-diphospho-di-trans,poly-cis-dolichol + GDP-alpha-D-mannose = an alpha-D-Man-(1->3)-[alpha-D-Man-(1->6)]-beta-D-Man-(1->4)-beta-D-GlcNAc-(1->4)-alpha-D-GlcNAc-diphospho-di-trans,poly-cis-dolichol + GDP + H(+) [RHEA:29519]
Member: GDP-Man:Man2GlcNAc2-PP-dolichol alpha-1,6-mannosyltransferase (EC 2.4.1.257); GDP-Man:Man1GlcNAc2-PP-dolichol alpha-1,3-mannosyltransferase (EC 2.4.1.132). Genes: LOC107459779 (A0A6P4AZ24)
  an alpha-D-Man-(1->3)-beta-D-Man-(1->4)-beta-D-GlcNAc-(1->4)-alpha-D-GlcNAc-diphospho-di-trans,poly-cis-dolichol + GDP-alpha-D-mannose = an alpha-D-Man-(1->3)-[alpha-D-Man-(1->6)]-beta-D-Man-(1->4)-beta-D-GlcNAc-(1->4)-alpha-D-GlcNAc-diphospho-di-trans,poly-cis-dolichol + GDP + H(+) [RHEA:29519]
  a beta-D-Man-(1->4)-beta-D-GlcNAc-(1->4)-alpha-D-GlcNAc-diphospho-di-trans,poly-cis-dolichol + GDP-alpha-D-mannose = an alpha-D-Man-(1->3)-beta-D-Man-(1->4)-beta-D-GlcNAc-(1->4)-alpha-D-GlcNAc-diphospho-di-trans,poly-cis-dolichol + GDP + H(+) [RHEA:29515]
Member: GDP-Man:Man3GlcNAc2-PP-dolichol alpha-1,2-mannosyltransferase (EC 2.4.1.131). Genes: LOC107465055 (A0A6P4BLC5), LOC107472014 (A0A6P4BSA3)
  an alpha-D-Man-(1->3)-[alpha-D-Man-(1->6)]-beta-D-Man-(1->4)-beta-D-GlcNAc-(1->4)-alpha-D-GlcNAc-diphospho-di-trans,poly-cis-dolichol + 2 GDP-alpha-D-mannose = an alpha-D-Man-(1->2)-alpha-D-Man-(1->2)-alpha-D-Man-(1->3)-[alpha-D-Man-(1->6)]-beta-D-Man-(1->4)-beta-D-GlcNAc-(1->4)-alpha-D-GlcNAc-diphospho-di-trans,poly-cis-dolichol + 2 GDP + 2 H(+) [RHEA:29523]
Member: ditrans,polycis-polyprenyl diphosphate synthase [(2E,6E)-farnesyl diphosphate specific] (EC 2.5.1.87). Genes: LOC107478935 (A0A6P4CPL3)
  n isopentenyl diphosphate + (2E,6E)-farnesyl diphosphate = a di-trans,poly-cis-polyprenyl diphosphate + n diphosphate [RHEA:53008]
Other members. Genes: LOC107459879 (A0A6P4AZB8), LOC107460228 (A0A6P4B090), LOC107457621 (A0A6P4B2W7), LOC107460823 (A0A6P4B6G4), LOC107461222 (A0A6P4BBP5), LOC107468120 (A0A6P4BIL7), LOC107467776 (A0A6P4BMB6), LOC107467933 (A0A6P4BMQ0), LOC107462467 (A0A6P4BWU2), LOC107460614 (A0A6P4C069), LOC107465691 (A0A6P4C1T3), LOC107469717 (A0A6P4C5U8), LOC107472611 (A0A6P4C8F0), LOC107473714 (A0A6P4CC83), LOC107476183 (A0A6P4CHQ2), LOC107476701 (A0A6P4CJ69), LOC107476770 (A0A6P4CJT1), LOC107477732 (A0A6P4CKX1), LOC107478412 (A0A6P4CMB7), LOC107477631 (A0A6P4CPN5), LOC107481211 (A0A6P4CUI5), LOC107481997 (A0A6P4CXD2), LOC107482396 (A0A6P4CXZ9), LOC107486362 (A0A6P4D4M7), LOC107488301 (A0A6P4DDK8), LOC107488954 (A0A6P4DFD7), LOC107491353 (A0A6P4DFU4), LOC107491741 (A0A6P4DGZ1), LOC107491990 (A0A6P4DHL4), LOC107489084 (A0A6P4DIV3), LOC107493720 (A0A6P4DLG3), LOC107495079 (A0A6P4DPA9), LOC107496977 (A0A6P4E5H6), LOC107495368 (A0A6P5M7D0), LOC107466669 (A0A6P5MAP5), LOC107458732 (A0A6P5MK69), LOC107461946 (A0A6P5MKG3), LOC107477024 (A0A6P5N8G6)
